MapMan bin: Lipid metabolism > galactolipid and sulfolipid biosynthesis > UDP-sulfoquinovose:DAG sulfoquinovosyltransferase
Species: Trochodendron aralioides
Database: MapMan bin assignment (PLAZA 5.0)
Identifier: 5.3.7
Parent bin: Lipid metabolism > galactolipid and sulfolipid biosynthesis

Genes assigned to this bin (3):
- TAR369G0131
- TAR623G0363
- TAR623G1156
